Heme synthesis in Bradyrhizobium japonicum USDA 110
Subsystem of AGORA2 Bradyrhizobium japonicum USDA 110, a genome-scale metabolic model of Bradyrhizobium japonicum USDA 110, version 2.01. It holds 8 reactions and 8 genes.

1. Ferrochelatase, Cytosol (FCLTc)
   Fe2+ + Protoporphyrin => 2 proton + Protoheme  (cytosol)
   Genes: hemH

2. Heme O synthase (HEMEOS), EC 2.5.1.-
   Farnesyl diphosphate + Water + Protoheme => Heme O + Diphosphate  (cytosol)
   Genes: AAV28_RS02730

3. Porphobilinogen Synthase (PPBNGS), EC 4.2.1.24
   2 5-Amino-4-oxopentanoate => 2 Water + proton + Porphobilinogen  (cytosol)
   Genes: hemB

4. Hydroxymethylbilane Synthase (HMBS), EC 2.5.1.61, 4.3.1.8
   Water + 4 Porphobilinogen => Hydroxymethylbilane + 4 Ammonium  (cytosol)
   Genes: hemC

5. Uroporphyrinogen-Iii Synthase (UPP3S), EC 4.2.1.75
   Hydroxymethylbilane => Water + Uroporphyrinogen III  (cytosol)
   Genes: AAV28_RS26700 or AAV28_RS41350

6. Uroporphyrinogen Decarboxylase (Uroporphyrinogen Iii) (UPPDC1), EC 4.1.1.37
   4 proton + Uroporphyrinogen III => 4 Carbon dioxide + Coproporphyrinogen III  (cytosol)
   Genes: hemE

7. Coproporphyrinogen Oxidase (O2 Required) (CPPPGO), EC 1.3.3.3
   Coproporphyrinogen III + 2 proton + O2 => 2 Carbon dioxide + 2 Water + Protoporphyrinogen IX  (cytosol)
   Genes: hemF

8. uroporphyrinogen decarboxylase (uroporphyrinogen I) (UPPDC2b), EC 4.1.1.37
   UroporphyrinogenI + 4 proton => 4 Carbon dioxide + Coproporphyrinogen I  (cytosol)
   Genes: hemE

Genes: hemF, hemH, AAV28_RS02730, hemC, hemB, AAV28_RS26700, AAV28_RS41350, hemE